UDP-alpha-D-xylose biosynthesis in Chitinophaga polysaccharea

Class: Nucleotide-sugar biosynthesis. Proteins placed by automatic annotation (unreviewed entries).

Other members. Genes: FHW36_11234 (A0A561P654)
